MapMan bin: Phytohormone action > gibberellin > modification and degradation
Species: Zea mays
Database: MapMan bin assignment (MapMan store resource 537)
Identifier: 11.6.3
Parent bin: Phytohormone action > gibberellin
Child terms with annotated genes: Phytohormone action > gibberellin > modification and degradation > gibberellin modification enzyme (ELA) (3); Phytohormone action > gibberellin > modification and degradation > gibberellin-A12 hydration enzyme (GAS2) (2); Phytohormone action > gibberellin > modification and degradation > gibberellin 2-oxidase (Ga2-Ox) (8)

Phytohormone action > gibberellin > modification and degradation > gibberellin modification enzyme (ELA) (3):
- LOC100274525 (uncharacterized LOC100274525)
- LOC103630512 (cytochrome P450 714D1)
- Zm00001d052367

Phytohormone action > gibberellin > modification and degradation > gibberellin-A12 hydration enzyme (GAS2) (2):
LOC100283148 LOC103643187

Phytohormone action > gibberellin > modification and degradation > gibberellin 2-oxidase (Ga2-Ox) (8):
- LOC103636636 (gibberellin 2-beta-dioxygenase 3)
- LOC100284370 (gibberellin 2-beta-dioxygenase)
- LOC100281876 (gibberellin 2-beta-dioxygenase)
- LOC103651195 (gibberellin 2-beta-dioxygenase)
- LOC103649600 (gibberellin 2-beta-dioxygenase 3)
- LOC100280480 (gibberellin 2-beta-dioxygenase)
- LOC103651969 (gibberellin 2-beta-dioxygenase 2)
- LOC100192514 (gibberellin 2-oxidase8)
